A KEGG organism pathway
Organism: Alistipes dispar (Prokaryotes > Bacteria > Bacteroidota > Alistipes)
Projected from a reference pathway through KEGG orthologs, so not all of it need apply to this organism.

Reactions
Succinate + Quinone => Fumarate + Hydroquinone. Quinone + Succinate <=> Hydroquinone + Fumarate (R02164, EC 1.3.5.1). Catalysed by succinate dehydrogenase flavoprotein subunit: A5CPEGH6_16960; succinate dehydrogenase iron-sulfur subunit: A5CPEGH6_16950; succinate dehydrogenase cytochrome b subunit: A5CPEGH6_16970.
Ubiquinone + NADH + H+ => Ubiquinol + NAD+. Ubiquinone + NADH + H+ + 4 H+ <=> Ubiquinol + NAD+ + 4 H+ (R11945, EC 7.1.1.2). Catalysed by NADH-quinone oxidoreductase subunit A: nuoA (A5CPEGH6_16270); NADH-quinone oxidoreductase subunit B: nuoB (A5CPEGH6_16280); NADH-quinone oxidoreductase subunit H: nuoH (A5CPEGH6_16300); NADH-quinone oxidoreductase subunit I: nuoI (A5CPEGH6_16310); NADH-quinone oxidoreductase subunit J: A5CPEGH6_16320; NADH-quinone oxidoreductase subunit K: nuoK (A5CPEGH6_16330); NADH-quinone oxidoreductase subunit L: A5CPEGH6_16340; NADH-quinone oxidoreductase subunit M: A5CPEGH6_16350; NADH-quinone oxidoreductase subunit N: nuoN (A5CPEGH6_16360); NADH-quinone oxidoreductase subunit C/D: nuoC (A5CPEGH6_16290).

Other genes on the map
A5CPEGH6_16640: cytochrome d ubiquinol oxidase subunit I [K00425; EC 7.1.1.7]
A5CPEGH6_16630: cytochrome
ubiquinol: oxidase subunit II [K00426; EC 7.1.1.7]
atpA_2 (A5CPEGH6_23420): ATP synthase subunit alpha [K02111; EC 7.1.2.2, 7.2.2.1]
atpD (A5CPEGH6_23480): ATP synthase subunit beta [K02112; EC 7.1.2.2, 7.2.2.1]
atpG (A5CPEGH6_23410): ATP synthase gamma chain [K02115]
A5CPEGH6_23430: F0F1 ATP synthase subunit delta [K02113]
A5CPEGH6_23470: hypothetical protein [K02114]
atpB (A5CPEGH6_23460): ATP synthase subunit a [K02108]
atpF (A5CPEGH6_23440): ATP synthase subunit b [K02109]
A5CPEGH6_23450: hypothetical protein [K02110]
atpA_1 (A5CPEGH6_07080): V-type ATP synthase alpha chain [K02117; EC 7.1.2.2, 7.2.2.1]
A5CPEGH6_07070: ATP synthase subunit
A5CPEGH6_07050: ATP synthase subunit
A5CPEGH6_07100: hypothetical protein [K02121]
A5CPEGH6_07040: V-type ATP synthase subunit I [K02123]
A5CPEGH6_07030: V-type ATP synthase subunit K [K02124]

The pathway described above: Oxidative phosphorylation - Alistipes dispar
KEGG pathway ada00190
Class: Metabolism > Energy metabolism

Modules complete in this genome
F-type ATPase, prokaryotes and chloroplasts (M00157)
